A KEGG organism pathway
Organism: Pseudogulbenkiania sp. NH8B (Prokaryotes > Bacteria > Betaproteobacteria > Pseudogulbenkiania)
The steps and any description are KEGG's general ones. This genome's genes are matched to them by orthology.

## Reaction sequence 1
1. L-Glutamate => L-Glutamyl-tRNA(Glu). tRNA(Glu) + L-Glutamate + ATP <=> L-Glutamyl-tRNA(Glu) + Diphosphate + AMP (R05578, EC 6.1.1.17). Catalysed by glutamyl-tRNA synthetase: NH8B_1161.
2. L-Glutamyl-tRNA(Glu) => (S)-4-Amino-5-oxopentanoate. L-Glutamyl-tRNA(Glu) + NADPH + H+ <=> (S)-4-Amino-5-oxopentanoate + tRNA(Glu) + NADP+ (R04109, EC 1.2.1.70). Catalysed by glutamyl-tRNA reductase: NH8B_0031.
3. (S)-4-Amino-5-oxopentanoate => 5-Aminolevulinate. 5-Aminolevulinate <=> (S)-4-Amino-5-oxopentanoate (R02272, EC 5.4.3.8). Catalysed by glutamate-1-semialdehyde 2,1-aminomutase: NH8B_2750, NH8B_4021.
4. 5-Aminolevulinate => Porphobilinogen. 2 5-Aminolevulinate <=> Porphobilinogen + 2 H2O (R00036, EC 4.2.1.24). Catalysed by porphobilinogen synthase: NH8B_0844.
5. Porphobilinogen => Hydroxymethylbilane. 4 Porphobilinogen + H2O <=> Hydroxymethylbilane + 4 Ammonia (R00084, EC 2.5.1.61). Catalysed by hydroxymethylbilane synthase: NH8B_0095.
6. Hydroxymethylbilane => Uroporphyrinogen III. Hydroxymethylbilane <=> Uroporphyrinogen III + H2O (R03165, EC 4.2.1.75). Catalysed by uroporphyrinogen-III synthase: NH8B_0096.
7. Uroporphyrinogen III => Coproporphyrinogen III. Uroporphyrinogen III <=> Coproporphyrinogen III + 4 CO2 (R03197, EC 4.1.1.37). Catalysed by uroporphyrinogen decarboxylase: NH8B_3401.
8. Coproporphyrinogen III => Protoporphyrinogen IX. Coproporphyrinogen III + Oxygen <=> Protoporphyrinogen IX + 2 CO2 + 2 H2O (R03220, EC 1.3.3.3). Catalysed by coproporphyrinogen III oxidase: copX (NH8B_3759). Alternatively: Coproporphyrinogen III + 2 S-Adenosyl-L-methionine <=> Protoporphyrinogen IX + 2 CO2 + 2 L-Methionine + 2 5'-Deoxyadenosine (R06895, EC 1.3.98.3). Catalysed by oxygen-independent coproporphyrinogen III oxidase: NH8B_0712.
9. Protoporphyrinogen IX => Protoporphyrin. Protoporphyrinogen IX + 3 Acceptor <=> Protoporphyrin + 3 Reduced acceptor (R12605, EC 1.3.99.-). Catalysed by protoporphyrinogen IX oxidase: NH8B_4023.
10. Protoporphyrin => Heme. Protoporphyrin + Fe2+ <=> Heme + 2 H+ (R00310, EC 4.98.1.1). Catalysed by protoporphyrin/coproporphyrin ferrochelatase: NH8B_2246.

## Reaction sequence 2
1. Cob(II)yrinate a,c diamide => Adenosyl cobyrinate a,c diamide. 2 ATP + 2 Cob(II)yrinate a,c diamide + [Reduced NADPH---hemoprotein reductase] <=> 2 Triphosphate + 2 Adenosyl cobyrinate a,c diamide + [Oxidized NADPH---hemoprotein reductase] (R12184, EC 2.5.1.17). Catalysed by cob(I)alamin adenosyltransferase: NH8B_1728; cob(I)alamin adenosyltransferase: NH8B_1830.
2. Adenosyl cobyrinate a,c diamide => Adenosyl cobyrinate hexaamide. Adenosyl cobyrinate a,c diamide + 4 L-Glutamine + 4 ATP + 4 H2O <=> Adenosyl cobyrinate hexaamide + 4 L-Glutamate + 4 Orthophosphate + 4 ADP (R05225, EC 6.3.5.10). Catalysed by adenosylcobyric acid synthase: cobQ (NH8B_1846).
3. Adenosyl cobyrinate hexaamide => Adenosyl cobinamide. ATP + Adenosyl cobyrinate hexaamide + (R)-1-Aminopropan-2-ol <=> ADP + Orthophosphate + Adenosyl cobinamide (R07302, EC 6.3.1.10). Catalysed by cobalamin biosynthesis protein CobC: cobC (NH8B_1844); adenosylcobinamide-phosphate synthase: cobD (NH8B_1845), cobD (NH8B_3374).
4. Adenosyl cobinamide => Adenosyl cobinamide phosphate. Adenosyl cobinamide + ATP <=> Adenosyl cobinamide phosphate + ADP (R05221, EC 2.7.1.156). Catalysed by adenosylcobinamide kinase / adenosylcobinamide-phosphate guanylyltransferase: NH8B_3915. Alternatively: Adenosyl cobinamide + GTP <=> Adenosyl cobinamide phosphate + GDP (R06558, EC 2.7.1.156). Catalysed by adenosylcobinamide kinase / adenosylcobinamide-phosphate guanylyltransferase: NH8B_3915.
  Alternative to steps 3-4: Adenosyl cobyrinate hexaamide => Adenosyl cobinamide phosphate. Adenosyl cobyrinate hexaamide + D-1-Aminopropan-2-ol O-phosphate + ATP <=> Adenosyl cobinamide phosphate + ADP + Orthophosphate (R06529, EC 6.3.1.10). Catalysed by cobalamin biosynthesis protein CobC: cobC; adenosylcobinamide-phosphate synthase: cobD.
5. Adenosyl cobinamide phosphate => Adenosine-GDP-cobinamide. Adenosyl cobinamide phosphate + GTP <=> Adenosine-GDP-cobinamide + Diphosphate (R05222, EC 2.7.7.62). Catalysed by adenosylcobinamide kinase / adenosylcobinamide-phosphate guanylyltransferase: NH8B_3915.
6. New starting compound: Dimethylbenzimidazole => N1-(5-Phospho-alpha-D-ribosyl)-5,6-dimethylbenzimidazole. Nicotinate D-ribonucleotide + Dimethylbenzimidazole <=> Nicotinate + N1-(5-Phospho-alpha-D-ribosyl)-5,6-dimethylbenzimidazole + H+ (R04148, EC 2.4.2.21). Catalysed by nicotinate-nucleotide--dimethylbenzimidazole phosphoribosyltransferase: NH8B_3916.
7. N1-(5-Phospho-alpha-D-ribosyl)-5,6-dimethylbenzimidazole => alpha-Ribazole. N1-(5-Phospho-alpha-D-ribosyl)-5,6-dimethylbenzimidazole + H2O <=> alpha-Ribazole + Orthophosphate (R04594, EC 3.1.3.73). Catalysed by alpha-ribazole phosphatase: NH8B_3917.
8. Adenosine-GDP-cobinamide + alpha-Ribazole => Cobamide coenzyme. Cobamide coenzyme + GMP <=> Adenosine-GDP-cobinamide + alpha-Ribazole (R05223, EC 2.7.8.26). Catalysed by adenosylcobinamide-GDP ribazoletransferase: cobV (NH8B_3918).

## Reaction sequence 3
1. L-Glutamyl-tRNA(Glu) => (S)-4-Amino-5-oxopentanoate. Reaction R04109 (NH8B_0031), as in step 2 of reaction sequence 1.
2. (S)-4-Amino-5-oxopentanoate => 5-Aminolevulinate. Reaction R02272 (NH8B_2750, NH8B_4021), as in step 3 of reaction sequence 1.
3. 5-Aminolevulinate => Porphobilinogen. Reaction R00036 (NH8B_0844), as in step 4 of reaction sequence 1.
4. Porphobilinogen => Hydroxymethylbilane. Reaction R00084 (NH8B_0095), as in step 5 of reaction sequence 1.
5. Hydroxymethylbilane => Uroporphyrinogen III. Reaction R03165 (NH8B_0096), as in step 6 of reaction sequence 1.
6. Uroporphyrinogen III => Precorrin 2. 2 S-Adenosyl-L-methionine + Uroporphyrinogen III <=> 2 S-Adenosyl-L-homocysteine + Precorrin 2 (R03194, EC 2.1.1.107). Catalysed by uroporphyrin-III C-methyltransferase / precorrin-2 dehydrogenase / sirohydrochlorin ferrochelatase: cobA (NH8B_3709); uroporphyrin-III C-methyltransferase: cobA (NH8B_1476), cobA (NH8B_1414); uroporphyrin-III C-methyltransferase: NH8B_0097.
7. Precorrin 2 => Sirohydrochlorin. Precorrin 2 + NAD+ <=> Sirohydrochlorin + NADH + H+ (R03947, EC 1.3.1.76). Catalysed by uroporphyrin-III C-methyltransferase / precorrin-2 dehydrogenase / sirohydrochlorin ferrochelatase: cobA.
8. Sirohydrochlorin => Siroheme. Siroheme + 2 H+ <=> Fe2+ + Sirohydrochlorin (R02864, EC 4.99.1.4). Catalysed by uroporphyrin-III C-methyltransferase / precorrin-2 dehydrogenase / sirohydrochlorin ferrochelatase: cobA.

## Reaction sequence 4 (genes listed for only part of it)
1. Uroporphyrinogen III => Precorrin 2. Reaction R03194 (cobA, NH8B_0097), as in step 6 of reaction sequence 3.
2. Precorrin 2 => Sirohydrochlorin. Reaction R03947 (cobA), as in step 7 of reaction sequence 3.
3. Sirohydrochlorin => Cobalt-sirohydrochlorin. Reaction R05807. No gene is listed for this step.
4. Cobalt-sirohydrochlorin => Cobalt-factor III. Cobalt-sirohydrochlorin + S-Adenosyl-L-methionine <=> Cobalt-factor III + S-Adenosyl-L-homocysteine (R05808, EC 2.1.1.151). Catalysed by precorrin-2/cobalt-factor-2 C20-methyltransferase: NH8B_1835.
5. Cobalt-factor III => Cobalt-precorrin 4. Reaction R11580. No gene is listed for this step.
6. Cobalt-precorrin 4 => Cobalt-precorrin 5A. Cobalt-precorrin 4 + S-Adenosyl-L-methionine <=> Cobalt-precorrin 5A + S-Adenosyl-L-homocysteine (R05810, EC 2.1.1.271). Catalysed by precorrin-4/cobalt-precorrin-4 C11-methyltransferase: cbiF (NH8B_1834).
7. Cobalt-precorrin 5A => Cobalt-precorrin 5B. Cobalt-precorrin 5A + H2O <=> Cobalt-precorrin 5B + Acetaldehyde (R07772, EC 3.7.1.12). Catalysed by cobalt-precorrin 5A hydrolase: cbiG (NH8B_1833).
8. Cobalt-precorrin 5B => Cobalt-precorrin 6. Cobalt-precorrin 5B + S-Adenosyl-L-methionine <=> Cobalt-precorrin 6 + S-Adenosyl-L-homocysteine (R07773, EC 2.1.1.195). Catalysed by cobalt-precorrin-5B (C1)-methyltransferase: cbiD (NH8B_1836).
9. Cobalt-precorrin 6 => Cobalt-dihydro-precorrin 6. Reaction R05812. No gene is listed for this step.
10. Cobalt-dihydro-precorrin 6 => Cobalt-precorrin 7. Reaction R07774. No gene is listed for this step.
11. Cobalt-precorrin 7 => Cobalt-precorrin 8. Cobalt-precorrin 7 + S-Adenosyl-L-methionine <=> Cobalt-precorrin 8 + S-Adenosyl-L-homocysteine (R07775, EC 2.1.1.289). Catalysed by cobalt-precorrin-7 (C5)-methyltransferase: cbiE (NH8B_1838).
12. Cobalt-precorrin 8 <=> Cobyrinate (R05814, EC 5.4.99.60). Catalysed by precorrin-8X/cobalt-precorrin-8 methylmutase: cbiC (NH8B_1837).
13. Cobyrinate => Cob(II)yrinate a,c diamide. Cobyrinate + 2 L-Glutamine + 2 ATP + 2 H2O <=> Cob(II)yrinate a,c diamide + 2 L-Glutamate + 2 ADP + 2 Orthophosphate (R05815, EC 6.3.5.11). Catalysed by cobyrinic acid a,c-diamide synthase: cobB (NH8B_1829).

## Reaction sequence 5 (genes listed for only part of it)
1. Uroporphyrinogen III => Precorrin 2. Reaction R03194 (cobA, NH8B_0097), as in step 6 of reaction sequence 3.
2. Precorrin 2 => Precorrin 3A. S-Adenosyl-L-methionine + Precorrin 2 <=> S-Adenosyl-L-homocysteine + Precorrin 3A + H+ (R03948, EC 2.1.1.130). Catalysed by precorrin-2/cobalt-factor-2 C20-methyltransferase: NH8B_1835.
3. Precorrin 3A => Precorrin 3B. Reaction R05217. No gene is listed for this step.
4. Precorrin 3B => Precorrin 4. Reaction R05180. No gene is listed for this step.
5. Precorrin 4 => Precorrin 5. S-Adenosyl-L-methionine + Precorrin 4 <=> S-Adenosyl-L-homocysteine + Precorrin 5 (R05181, EC 2.1.1.133). Catalysed by precorrin-4/cobalt-precorrin-4 C11-methyltransferase: cbiF.
6. Precorrin 5 => Precorrin 6X. Reaction R05219. No gene is listed for this step.
7. Precorrin 6X => Precorrin 6Y. Reaction R05150. No gene is listed for this step.
8. Precorrin 6Y => Precorrin 8X. Reaction R05149. No gene is listed for this step.
9. Precorrin 8X <=> Hydrogenobyrinate (R05177, EC 5.4.99.61). Catalysed by precorrin-8X/cobalt-precorrin-8 methylmutase: cbiC.
10. Hydrogenobyrinate => Hydrogenobyrinate a,c diamide. Hydrogenobyrinate + 2 L-Glutamine + 2 ATP + 2 H2O <=> Hydrogenobyrinate a,c diamide + 2 Orthophosphate + 2 L-Glutamate + 2 ADP (R05224, EC 6.3.5.9). Catalysed by cobyrinic acid a,c-diamide synthase: cobB.
11. Hydrogenobyrinate a,c diamide => Cob(II)yrinate a,c diamide. Hydrogenobyrinate a,c diamide + Cobalt ion + ATP + H2O <=> Cob(II)yrinate a,c diamide + Orthophosphate + ADP + H+ (R05227, EC 6.6.1.2). Catalysed by cobaltochelatase CobN: cobN (NH8B_1840); cobaltochelatase CobS: cobS (NH8B_1628); cobaltochelatase CobT: cobT (NH8B_1629).

## Further reactions
  Coproporphyrin III => Fe-coproporphyrin III. Fe-coproporphyrin III + 2 H+ <=> Coproporphyrin III + Fe2+ (R11329, EC 4.99.1.9). Catalysed by protoporphyrin/coproporphyrin ferrochelatase: NH8B_2246.
  Siroheme => 12,18-Didecarboxysiroheme. Siroheme <=> 12,18-Didecarboxysiroheme + 2 CO2 (R12000, EC 4.1.1.111). Catalysed by siroheme decarboxylase: nirH (NH8B_1427), nirG (NH8B_1426).
  Cob(I)yrinate a,c diamide => Adenosyl cobyrinate a,c diamide. Cob(I)yrinate a,c diamide + ATP <=> Adenosyl cobyrinate a,c diamide + Triphosphate (R05220, EC 2.5.1.17). Catalysed by cob(I)alamin adenosyltransferase: NH8B_1728; cob(I)alamin adenosyltransferase: NH8B_1830.
  Uroporphyrinogen I => Coproporphyrinogen I. Uroporphyrinogen I <=> Coproporphyrinogen I + 4 CO2 (R04972, EC 4.1.1.37). Catalysed by uroporphyrinogen decarboxylase: NH8B_3401.
  Protoporphyrin => Magnesium protoporphyrin. ATP + Protoporphyrin + Magnesium cation + H2O <=> ADP + Orthophosphate + Magnesium protoporphyrin + 2 H+ (R03877, EC 6.6.1.1). Catalysed by magnesium chelatase subunit D: chlD (NH8B_1839).
  Fe2+ => Fe3+. Oxygen + 4 Fe2+ + 4 H+ <=> 4 Fe3+ + 2 H2O (R00078, EC 1.16.3.1). Catalysed by bacterioferritin: bfr (NH8B_1280), bfr (NH8B_1163), bfr (NH8B_3168).
  Heme => Heme O. Heme + H2O + trans,trans-Farnesyl diphosphate <=> Heme O + Diphosphate (R07411, EC 2.5.1.141). Catalysed by heme o synthase: NH8B_0497, NH8B_3837.
  Heme O => Heme A. Heme O + H2O + 2 Acceptor <=> Heme A + 2 Reduced acceptor (R07412, EC 1.17.99.9). Catalysed by heme a synthase: NH8B_3838.
  Dihydro-heme d1 => Heme d1. Dihydro-heme d1 + Acceptor <=> Heme d1 + Reduced acceptor (R12698). Catalysed by dihydro-heme d1 dehydrogenase: nirN (NH8B_1431).
  Cob(I)alamin => Cobamide coenzyme. ATP + Cob(I)alamin <=> Triphosphate + Cobamide coenzyme (R01492, EC 2.5.1.17). Catalysed by cob(I)alamin adenosyltransferase: NH8B_1728; cob(I)alamin adenosyltransferase: NH8B_1830.
  Cobinamide => Adenosyl cobinamide. ATP + Cobinamide <=> Triphosphate + Adenosyl cobinamide (R07268, EC 2.5.1.17). Catalysed by cob(I)alamin adenosyltransferase: NH8B_1728; cob(I)alamin adenosyltransferase: NH8B_1830.

This pathway is Porphyrin metabolism - Pseudogulbenkiania sp. NH8B.
KEGG pathway pse00860
Class: Metabolism > Metabolism of cofactors and vitamins

Porphyrins are a group of chemical compounds with the backbone ring structure consisting of four linked pyrrole units. Metal complexes of porphyrins, as well as those of corrinoids with the one-carbon shorter ring structure, play important biological roles. They include iron-containing heme, magnesium-containing chlorophyll, nickel-containing coenzyme F430 and cobalt-containing cobamide (such as vitamin B12 coenzyme) as shown in this map.

## Modules complete in this genome
  Heme biosynthesis, plants and bacteria, glutamate => heme (M00121)
  Cobalamin biosynthesis, cobyrinate a,c-diamide => cobalamin (M00122)
  Siroheme biosynthesis, glutamyl-tRNA => siroheme (M00846)
